A KEGG organism pathway
Organism: Mannheimia granulomatis (Prokaryotes > Bacteria > other Gammaproteobacteria > Mannheimia)
Projected from a reference pathway through KEGG orthologs, so not all of it need apply to this organism.

## Reaction sequence 1
1. Pyruvate + Thiamin diphosphate => 2-(alpha-Hydroxyethyl)thiamine diphosphate. Pyruvate + Thiamin diphosphate <=> 2-(alpha-Hydroxyethyl)thiamine diphosphate + CO2 (R00014, EC 1.2.4.1). Catalysed by pyruvate dehydrogenase E1 component: A4G16_03900.
2. 2-(alpha-Hydroxyethyl)thiamine diphosphate + Enzyme N6-(lipoyl)lysine <=> [Dihydrolipoyllysine-residue acetyltransferase] S-acetyldihydrolipoyllysine + Thiamin diphosphate (R03270, EC 1.2.4.1). Catalysed by pyruvate dehydrogenase E1 component: A4G16_03900.
3. [Dihydrolipoyllysine-residue acetyltransferase] S-acetyldihydrolipoyllysine => Acetyl-CoA + Enzyme N6-(dihydrolipoyl)lysine. Acetyl-CoA + Enzyme N6-(dihydrolipoyl)lysine <=> CoA + [Dihydrolipoyllysine-residue acetyltransferase] S-acetyldihydrolipoyllysine (R02569, EC 2.3.1.12). Catalysed by pyruvate dehydrogenase E2 component (dihydrolipoyllysine-residue acetyltransferase): aceF (A4G16_03905).
Alternative to steps 1-3: Pyruvate => Acetyl-CoA. Pyruvate + CoA + NAD+ <=> Acetyl-CoA + CO2 + NADH + H+ (R00209, EC 1.2.1.104). Catalysed by pyruvate dehydrogenase E1 component: A4G16_03900; dihydrolipoyl dehydrogenase: A4G16_03910; pyruvate dehydrogenase E2 component (dihydrolipoyllysine-residue acetyltransferase): aceF.
4. Enzyme N6-(dihydrolipoyl)lysine <=> Enzyme N6-(lipoyl)lysine. Enzyme N6-(dihydrolipoyl)lysine + NAD+ <=> Enzyme N6-(lipoyl)lysine + NADH + H+ (R07618, EC 1.8.1.4). Catalysed by dihydrolipoyl dehydrogenase: A4G16_03910.

## Reaction sequence 2
1. Octanoyl-[acp] => [Lipoyl-carrier protein E2]-N6-octanoyl-L-lysine. Octanoyl-[acp] + Lipoyl-carrier protein E2 <=> [Lipoyl-carrier protein E2]-N6-octanoyl-L-lysine + Acyl-carrier protein (R12427, EC 2.3.1.181). Catalysed by lipoyl(octanoyl) transferase: A4G16_09400.
2. [Lipoyl-carrier protein E2]-N6-octanoyl-L-lysine => Enzyme N6-(dihydrolipoyl)lysine. [Lipoyl-carrier protein E2]-N6-octanoyl-L-lysine + [Fe-S] cluster scaffold protein carrying a [4Fe-4S]2+ cluster + 2 S-Adenosyl-L-methionine + 2 Reduced [2Fe-2S] ferredoxin + 8 H+ <=> Enzyme N6-(dihydrolipoyl)lysine + [Fe-S] cluster scaffold protein + 2 Hydrogen sulfide + 4 Fe2+ + 2 L-Methionine + 2 5'-Deoxyadenosine + 2 Oxidized [2Fe-2S] ferredoxin (R12423, EC 2.8.1.8). Catalysed by lipoyl synthase: A4G16_09395.
3. From the substrate of step 1: Octanoyl-[acp] => [Glycine cleavage system H]-N6-octanoyl-L-lysine. Octanoyl-[acp] + Glycine cleavage system H <=> [Glycine cleavage system H]-N6-octanoyl-L-lysine + Acyl-carrier protein (R12428, EC 2.3.1.181). Catalysed by lipoyl(octanoyl) transferase: A4G16_09400.
4. [Glycine cleavage system H]-N6-octanoyl-L-lysine => Dihydrolipoylprotein. [Glycine cleavage system H]-N6-octanoyl-L-lysine + [Fe-S] cluster scaffold protein carrying a [4Fe-4S]2+ cluster + 2 S-Adenosyl-L-methionine + 2 Reduced [2Fe-2S] ferredoxin + 8 H+ <=> Dihydrolipoylprotein + [Fe-S] cluster scaffold protein + 2 Hydrogen sulfide + 4 Fe2+ + 2 L-Methionine + 2 5'-Deoxyadenosine + 2 Oxidized [2Fe-2S] ferredoxin (R12424, EC 2.8.1.8). Catalysed by lipoyl synthase: A4G16_09395.

## Further reactions
Dihydrolipoylprotein <=> Lipoylprotein. Dihydrolipoylprotein + NAD+ <=> Lipoylprotein + NADH + H+ (R03815, EC 1.8.1.4). Catalysed by dihydrolipoyl dehydrogenase: A4G16_03910.
2-Oxoglutarate + Thiamin diphosphate => 3-Carboxy-1-hydroxypropyl-ThPP. 2-Oxoglutarate + Thiamin diphosphate <=> 3-Carboxy-1-hydroxypropyl-ThPP + CO2 (R00621, EC 1.2.4.2). Catalysed by 2-oxoglutarate dehydrogenase E1 component: A4G16_04845.
3-Carboxy-1-hydroxypropyl-ThPP + Enzyme N6-(lipoyl)lysine <=> [Dihydrolipoyllysine-residue succinyltransferase] S-succinyldihydrolipoyllysine + Thiamin diphosphate (R03316, EC 1.2.4.2). Catalysed by 2-oxoglutarate dehydrogenase E1 component: A4G16_04845.
[Dihydrolipoyllysine-residue succinyltransferase] S-glutaryldihydrolipoyllysine => Enzyme N6-(dihydrolipoyl)lysine + Glutaryl-CoA. Glutaryl-CoA + Enzyme N6-(dihydrolipoyl)lysine <=> CoA + [Dihydrolipoyllysine-residue succinyltransferase] S-glutaryldihydrolipoyllysine (R02571, EC 2.3.1.61). Catalysed by 2-oxoglutarate dehydrogenase E2 component (dihydrolipoamide succinyltransferase): A4G16_04850.
[Dihydrolipoyllysine-residue succinyltransferase] S-succinyldihydrolipoyllysine => Succinyl-CoA + Enzyme N6-(dihydrolipoyl)lysine. Succinyl-CoA + Enzyme N6-(dihydrolipoyl)lysine <=> CoA + [Dihydrolipoyllysine-residue succinyltransferase] S-succinyldihydrolipoyllysine (R02570, EC 2.3.1.61). Catalysed by 2-oxoglutarate dehydrogenase E2 component (dihydrolipoamide succinyltransferase): A4G16_04850.

## Compounds on the reference map, across all species
CO2; Ammonia; Pyruvate; Acetyl-CoA; 2-Oxoglutarate; Glycine; Thiamin diphosphate; Succinyl-CoA; Tetrahydrofolate; 3-Methyl-2-oxobutanoic acid; 5,10-Methylenetetrahydrofolate; 4-Methyl-2-oxopentanoate; 2-Oxoadipate; Glutaryl-CoA; 2-Methylpropanoyl-CoA; (S)-3-Methyl-2-oxopentanoic acid; [Protein]-S8-aminomethyldihydrolipoyllysine; Octanoyl-CoA; Lipoylprotein; Dihydrolipoate; 3-Methylbutanoyl-CoA; Dihydrolipoylprotein; 2-(alpha-Hydroxyethyl)thiamine diphosphate; 3-Carboxy-1-hydroxypropyl-ThPP; Octanoyl-[acp]; [Dihydrolipoyllysine-residue succinyltransferase] S-glutaryldihydrolipoyllysine; Octanoic acid; Enzyme N6-(lipoyl)lysine; Enzyme N6-(dihydrolipoyl)lysine; 3-Methyl-1-hydroxybutyl-ThPP; [Dihydrolipoyllysine-residue (2-methylpropanoyl)transferase] S-(3-methylbutanoyl)dihydrolipoyllysine; 2-Methyl-1-hydroxypropyl-ThPP; [Dihydrolipoyllysine-residue (2-methylpropanoyl)transferase] S-(2-methylpropanoyl)dihydrolipoyllysine; 2-Methyl-1-hydroxybutyl-ThPP; [Dihydrolipoyllysine-residue (2-methylpropanoyl)transferase] S-(2-methylbutanoyl)dihydrolipoyllysine; (S)-2-Methylbutanoyl-CoA; Lipoyl-AMP; (R)-Lipoate; [Dihydrolipoyllysine-residue succinyltransferase] S-succinyldihydrolipoyllysine; [Dihydrolipoyllysine-residue acetyltransferase] S-acetyldihydrolipoyllysine; [Glycine cleavage system H]-N6-octanoyl-L-lysine; [Lipoyl-carrier protein E2]-N6-octanoyl-L-lysine; Dihydrolipoyl-AMP; 4-Carboxy-1-hydroxybutyryl-ThPP

Name of this pathway: Lipoic acid metabolism - Mannheimia granulomatis
KEGG pathway mgra00785
Class: Metabolism > Metabolism of cofactors and vitamins

## Modules complete in this genome
Pyruvate oxidation, pyruvate => acetyl-CoA (M00307)
Lipoic acid biosynthesis, plants and bacteria, octanoyl-ACP => dihydrolipoyl-E2/H (M00881)

## Related pathways
Citrate cycle (TCA cycle); Fatty acid biosynthesis; Glycine, serine and threonine metabolism; Valine, leucine and isoleucine degradation; Lysine degradation; Pyruvate metabolism
